# FoxO signaling pathway - Bos taurus (cow)
KEGG pathway bta04068
Organism: Bos taurus (cow) (Eukaryotes > Animals > Mammals > Artiodactyla)
Projected from a reference pathway through KEGG orthologs, so not all of it need apply to this organism.
Class: Environmental Information Processing > Signal transduction

The forkhead box O (FOXO) family of transcription factors regulates the expression of genes in cellular physiological events including apoptosis, cell-cycle control, glucose metabolism, oxidative stress resistance, and longevity. A central regulatory mechanism of FOXO proteins is phosphorylation by the serine-threonine kinase Akt/protein kinase B (Akt/PKB), downstream of phosphatidylinositol 3-kinase (PI3K), in response to insulin or several growth factors. Phosphorylation at three conserved residues results in the export of FOXO proteins from the nucleus to the cytoplasm, thereby decreasing expression of FOXO target genes. In contrast, the stress-activated c-Jun N-terminal kinase (JNK) and the energy sensing AMP-activated protein kinase (AMPK), upon oxidative and nutrient stress stimuli phosphorylate and activate FoxOs. Aside from PKB, JNK and AMPK, FOXOs are regulated by multiple players through several post-translational modifications, including phosphorylation, but also acetylation, methylation and ubiquitylation.

Interactions and regulation (reference wiring, genes placed by orthology):
* Key: -> activation, -| inhibition, => induced expression, =| repressed expression, --- binding, -+- dissociation, ..> indirect effect, -/- lost interaction, ... state change.
* TGFB1/TGFB2/TGFB3 -> TGFBR1/TGFBR2
* TGFBR1/TGFBR2 -> SMAD3
* ADP -> STK11
* STK11 -> PRKAA2 group (PRKAA2, PRKAA1, PRKAB2, PRKAB1, PRKAG1, PRKAG2, PRKAG3); FOXO1 group (FOXO1, FOXO3, FOXO4, FOXO6) (phosphorylation)
* PRKAA2 group -> FOXO1 group (phosphorylation)
* AMP -> STK11
* SMAD4 -> SMAD3
* MAPK9/MAPK10/MAPK8 -> FOXO1 group (phosphorylation)
* STK4 -> FOXO1 group (phosphorylation)
* NLK -| FOXO1 group (phosphorylation)
* IGF1 -> IGF1R
* IGF1R -> IRS1 group (IRS1, IRS2, IRS3, IRS4)
* IRS1 group -> PIK3CA group (PIK3CA, PIK3CD, PIK3CB, PIK3CG, PIK3R1, PIK3R2, PIK3R3, PIK3R5)
* PIK3CA group -> Phosphatidylinositol-3,4,5-trisphosphate
* Phosphatidylinositol-3,4,5-trisphosphate -> PDPK1
* PDPK1 -> CHUK/IKBKB; AKT3/AKT1/AKT2; SGK1/SGK2/SGK3 (phosphorylation)
* SGK1/SGK2/SGK3 -| FOXO1 group (phosphorylation)
* AKT3/AKT1/AKT2 -> CHUK/IKBKB (phosphorylation)
* AKT3/AKT1/AKT2 -| FOXO1 group (phosphorylation)
* CHUK/IKBKB -| FOXO1 group (phosphorylation)
* CHUK/IKBKB -| PTEN
* PTEN -| Phosphatidylinositol-3,4,5-trisphosphate (dephosphorylation)
* INS -> INSR
* INSR -> IRS1 group
* SETD7 -| FOXO1 group (methylation)
* L-Glutamate -> GRM1
* GRM1 --- HOMER3/HOMER2/HOMER1; AGAP2
* HOMER3/HOMER2/HOMER1 -> PIK3CA group (indirect effect)
* AGAP2 -> PIK3CA group (indirect effect)
* IL6 -> STAT3 (indirect effect)
* STAT3 -> FOXO1 group
* IL10 -> STAT3 (indirect effect)
* CSNK1E -> FOXO1 group (phosphorylation)
* MAPK12 group (MAPK12, MAPK14, MAPK13, MAPK11) -> FOXO1 group (phosphorylation)
* CDK2 -| FOXO1 group (phosphorylation)
* PRMT1 -> FOXO1 group (methylation)
* USP7 -| FOXO1 group
* FOXO1 group => CCNB1 group (CCNB1, CCNB2, CCNB3, 132345077 [CCNB1]); CCND1/CCND2; CCNG2; CDKN2B; CDKN2D; CDKN1A; CDKN1B; RBL2; PLK1 group (PLK1, PLK2, PLK3, PLK4); GADD45G/GADD45A/GADD45B; FASLG; BCL2L11; TNFSF10; BCL6; BNIP3; ATG12; GABARAPL2/GABARAP/GABARAPL1; CAT; SOD2; ATM; PCK1/PCK2; G6PC3/G6PC2/G6PC1; IL7R; KLF2; S1PR1/S1PR4; RAG1/RAG2; FBXO32/FBXO25; DEPP1
* EGF -> EGFR
* EGFR -> GRB2
* GRB2 -> SOS2/SOS1
* SOS2/SOS1 -> HRAS group (HRAS, KRAS, NRAS, 100847184 [HRAS])
* HRAS group -> BRAF/RAF1/ARAF
* BRAF/RAF1/ARAF -> MAP2K1/MAP2K2/101905399 [MAP2K1] (phosphorylation)
* MAP2K1/MAP2K2/101905399 [MAP2K1] -> MAPK1/MAPK3 (phosphorylation)
* MAPK1/MAPK3 -| FOXO1 group (phosphorylation)

Genes:
* PIK3CA (282306): phosphatidylinositol 4,5-bisphosphate 3-kinase catalytic subunit alpha isoform [K00922; EC 2.7.1.153]
* PIK3CD (504531): phosphatidylinositol 4,5-bisphosphate 3-kinase catalytic subunit delta isoform [K00922; EC 2.7.1.153]
* PIK3CB (517948): phosphatidylinositol 4,5-bisphosphate 3-kinase catalytic subunit beta isoform [K00922; EC 2.7.1.153]
* PIK3CG (530001): phosphatidylinositol 4,5-bisphosphate 3-kinase catalytic subunit gamma isoform [K00922; EC 2.7.1.153]
* G6PC3 (369023): glucose-6-phosphatase 3 [K01084; EC 3.1.3.9]
* G6PC2 (505012): glucose-6-phosphatase 2 [K01084; EC 3.1.3.9]
* G6PC1 (538710): glucose-6-phosphatase catalytic subunit 1 [K01084; EC 3.1.3.9]
* PTEN (540786): phosphatidylinositol 3,4,5-trisphosphate 3-phosphatase and dual-specificity protein phosphatase PTEN [K01110; EC 3.1.3.16, 3.1.3.48, 3.1.3.67]
* PCK1 (282855): phosphoenolpyruvate carboxykinase, cytosolic [GTP] [K01596; EC 4.1.1.32]
* PCK2 (282856): phosphoenolpyruvate carboxykinase [GTP], mitochondrial [K01596; EC 4.1.1.32]
* CDK2 (519217): cyclin-dependent kinase 2 [K02206; EC 2.7.11.22]
* PIK3R1 (282307): phosphatidylinositol 3-kinase regulatory subunit alpha [K02649]
* PIK3R2 (282308): phosphatidylinositol 3-kinase regulatory subunit beta [K02649]
* PIK3R3 (286865): phosphatidylinositol 3-kinase regulatory subunit gamma [K02649]
* PIK3R5 (614838): phosphoinositide 3-kinase regulatory subunit 5 isoform X3 [K02649]
* HRAS (100298939): GTPase HRas isoform 1 [K02833]
* 100847184: GTPase HRas-like [K02833]
* SOS2 (100138040): son of sevenless homolog 2 [K03099]
* SOS1 (537682): son of sevenless homolog 1 isoform X1 [K03099]
* CAT (531682): catalase [K03781; EC 1.11.1.6]
* SKP2 (519018): S-phase kinase-associated protein 2 [K03875]
* 785617: LOW QUALITY PROTEIN: S-phase kinase-associated protein 2-like [K03875]
* S1PR1 (281135): sphingosine 1-phosphate receptor 1 [K04288]
* S1PR4 (539534): sphingosine 1-phosphate receptor 4 [K04293]
* EGF (530315): LOW QUALITY PROTEIN: pro-epidermal growth factor [K04357]
* EGFR (407217): epidermal growth factor receptor [K04361; EC 2.7.10.1]
* GRB2 (535298): growth factor receptor-bound protein 2 [K04364]
* BRAF (536051): serine/threonine-protein kinase B-raf isoform X9 [K04365; EC 2.7.11.1]
* RAF1 (521196): RAF proto-oncogene serine/threonine-protein kinase [K04366; EC 2.7.11.1]
* 101905399: LOW QUALITY PROTEIN: dual specificity mitogen-activated protein kinase kinase 1-like [K04368; EC 2.7.12.2]
* MAP2K1 (533199): dual specificity mitogen-activated protein kinase kinase 1 [K04368; EC 2.7.12.2]
* MAP2K2 (510434): dual specificity mitogen-activated protein kinase kinase 2 [K04369; EC 2.7.12.2]
* MAPK1 (327672): mitogen-activated protein kinase 1 [K04371; EC 2.7.11.24]
* MAPK3 (531391): mitogen-activated protein kinase 3 [K04371; EC 2.7.11.24]
* TGFBR2 (535376): TGF-beta receptor type-2 precursor [K04388; EC 2.7.11.30]
* FASLG (407111): tumor necrosis factor ligand superfamily member 6 [K04389]
* GADD45G (504939): growth arrest and DNA damage-inducible protein GADD45 gamma [K04402]
* GADD45A (505463): growth arrest and DNA damage-inducible protein GADD45 alpha [K04402]
* GADD45B (618405): growth arrest and DNA damage-inducible protein GADD45 beta [K04402]
* STK4 (514886): serine/threonine-protein kinase 4 [K04411]
* MAPK9 (534125): mitogen-activated protein kinase 9 [K04440; EC 2.7.11.24]
* MAPK10 (537631): mitogen-activated protein kinase 10 isoform 2 [K04440; EC 2.7.11.24]
* MAPK8 (539941): mitogen-activated protein kinase 8 [K04440; EC 2.7.11.24]
* MAPK12 (512943): mitogen-activated protein kinase 12 [K04441; EC 2.7.11.24]
* MAPK14 (534492): mitogen-activated protein kinase 14 [K04441; EC 2.7.11.24]
* MAPK13 (535327): mitogen-activated protein kinase 13 [K04441; EC 2.7.11.24]
* MAPK11 (618906): mitogen-activated protein kinase 11 [K04441; EC 2.7.11.24]
* AKT3 (100137872): RAC-gamma serine/threonine-protein kinase [K04456; EC 2.7.11.1]
* AKT1 (280991): RAC-alpha serine/threonine-protein kinase [K04456; EC 2.7.11.1]
* AKT2 (534923): RAC-beta serine/threonine-protein kinase [K04456; EC 2.7.11.1]
* CHUK (281073): inhibitor of nuclear factor kappa-B kinase subunit alpha [K04467; EC 2.7.11.10]
* NLK (507204): serine/threonine-protein kinase NLK [K04468; EC 2.7.11.24]
* EP300 (112446776): histone acetyltransferase p300 [K04498; EC 2.3.1.48]
* CREBBP (505453): CREB-binding protein [K04498; EC 2.3.1.48]
* SMAD4 (540248): mothers against decapentaplegic homolog 4 [K04501]
* CCND1 (524530): G1/S-specific cyclin-D1 [K04503]
* INS (280829): insulin preproprotein [K04526]
* INSR (408017): insulin receptor isoform X1 [K04527; EC 2.7.10.1]
* SOD2 (281496): superoxide dismutase [Mn], mitochondrial precursor [K04564; EC 1.15.1.1]
* GRM1 (540485): metabotropic glutamate receptor 1 [K04603]
* TGFBR1 (282382): TGF-beta receptor type-1 precursor [K04674; EC 2.7.11.30]
* CDKN2B (527124): cyclin-dependent kinase 4 inhibitor B [K04685]
* STAT3 (508541): signal transducer and activator of transcription 3 [K04692]
* TNFSF10 (507215): tumor necrosis factor ligand superfamily member 10 [K04721]
* ATM (526824): serine-protein kinase ATM [K04728; EC 2.7.11.1]
* IL7R (521554): interleukin-7 receptor subunit alpha precursor [K05072]
* IGF1R (281848): insulin-like growth factor 1 receptor precursor [K05087; EC 2.7.10.1]
* IL6 (280826): interleukin-6 precursor [K05405]
* IL10 (281246): interleukin-10 precursor [K05443]
* IGF1 (281239): insulin-like growth factor I preproprotein [K05459]
* 132345077: LOW QUALITY PROTEIN: G2/mitotic-specific cyclin-B1-like [K05868]
* CCNB1 (327679): G2/mitotic-specific cyclin-B1 [K05868]
* PDPK1 (100138102): 3-phosphoinositide-dependent protein kinase 1 isoform X1 [K06276; EC 2.7.11.1]
* CDKN2D (510244): cyclin-dependent kinase 4 inhibitor D [K06623]
* CDKN1B (512613): cyclin-dependent kinase inhibitor 1B [K06624]
* CDKN1A (513497): cyclin-dependent kinase inhibitor 1 [K06625]
* PLK1 (538238): serine/threonine-protein kinase PLK1 [K06631; EC 2.7.11.21]
* MDM2 (540378): E3 ubiquitin-protein ligase Mdm2 [K06643; EC 2.3.2.27]
* IRS2 (100300012): insulin receptor substrate 2 [K07187]
* SLC2A4 (282359): solute carrier family 2, facilitated glucose transporter member 4 [K07191]
* PRKAA2 (538954): 5'-AMP-activated protein kinase catalytic subunit alpha-2 [K07198; EC 2.7.11.31]
* PRKAA1 (540404): 5'-AMP-activated protein kinase catalytic subunit alpha-1 [K07198; EC 2.7.11.31]
* PRKAB2 (512665): 5'-AMP-activated protein kinase subunit beta-2 [K07199]
* PRKAB1 (534107): 5'-AMP-activated protein kinase subunit beta-1 [K07199]
* PRKAG1 (282324): 5'-AMP-activated protein kinase subunit gamma-1 [K07200]
* PRKAG2 (504219): 5'-AMP-activated protein kinase subunit gamma-2 isoform X1 [K07200]
* PRKAG3 (511961): 5'-AMP-activated protein kinase subunit gamma-3 isoform 1 [K07200]
* FOXO1 (506618): forkhead box protein O1 [K07201]
* IKBKB (281854): inhibitor of nuclear factor kappa-B kinase subunit beta [K07209; EC 2.7.11.10]
* STK11 (100337329): serine/threonine-protein kinase STK11 isoform X1 [K07298; EC 2.7.11.1]
* KRAS (541140): GTPase KRas [K07827]
* NRAS (506322): GTPase NRas [K07828]
* ATG12 (767903): ubiquitin-like protein ATG12 [K08336]
* GABARAPL2 (282531): gamma-aminobutyric acid receptor-associated protein-like 2 [K08341]
* GABARAP (327715): gamma-aminobutyric acid receptor-associated protein [K08341]
* GABARAPL1 (338472): gamma-aminobutyric acid receptor-associated protein-like 1 [K08341]
* ARAF (540421): serine/threonine-protein kinase A-Raf [K08845; EC 2.7.11.1]
* PLK2 (539449): serine/threonine-protein kinase PLK2 [K08861; EC 2.7.11.21]
* PLK3 (504282): serine/threonine-protein kinase PLK3 [K08862; EC 2.7.11.21]
* PLK4 (514405): serine/threonine-protein kinase PLK4 [K08863; EC 2.7.11.21]
* CSNK1E (768234): casein kinase I [K08960; EC 2.7.11.1]
* FOXG1 (112441495): forkhead box protein G1 [K09385]
* FOXO3 (535530): forkhead box protein O3 [K09408]
* CCNG2 (512960): cyclin-G2 [K10146]
* CCND2 (615414): G1/S-specific cyclin-D2 [K10151]
* FBXO32 (513776): F-box only protein 32 [K10305]
* FBXO25 (540328): F-box only protein 25 [K10305]
* RAG1 (506302): V(D)J recombination-activating protein 1 [K10628; EC 2.3.2.27]
* RAG2 (782387): V(D)J recombination-activating protein 2 [K10988]
* SIRT1 (613629): NAD-dependent protein deacetylase sirtuin-1 [K11411; EC 2.3.1.286]
* SETD7 (515928): histone-lysine N-methyltransferase SETD7 isoform X1 [K11431; EC 2.1.1.364]
* PRMT1 (520388): protein arginine N-methyltransferase 1 [K11434; EC 2.1.1.319]
* USP7 (514813): ubiquitin carboxyl-terminal hydrolase 7 isoform X3 [K11838; EC 3.4.19.12]
* FOXO4 (618793): forkhead box protein O4 [K12358]
* SGK1 (515854): serine/threonine-protein kinase Sgk1 [K13302; EC 2.7.11.1]
* SGK2 (517909): serine/threonine-protein kinase Sgk2 [K13303; EC 2.7.11.1]
* SGK3 (504480): serine/threonine-protein kinase Sgk3 [K13304; EC 2.7.11.1]
* TGFB1 (282089): transforming growth factor beta-1 proprotein precursor [K13375]
* TGFB2 (534069): transforming growth factor beta-2 proprotein precursor [K13376]
* TGFB3 (538957): transforming growth factor beta-3 proprotein [K13377]
* HOMER3 (508124): homer protein homolog 3 [K15010]
* HOMER2 (510811): homer protein homolog 2 [K15010]
* HOMER1 (535311): homer protein homolog 1 [K15010]
* BNIP3 (615342): BCL2/adenovirus E1B 19 kDa protein-interacting protein 3 [K15464]
* BCL6 (539020): B-cell lymphoma 6 protein [K15618]
* IRS1 (538598): insulin receptor substrate 1 [K16172]
* RBL2 (533294): retinoblastoma-like protein 2 [K16332]
* BCL2L11 (507390): bcl-2-like protein 11 [K16341]
* IRS3 (107131843): insulin receptor substrate 1 isoform X1 [K17445]
* IRS4 (514607): insulin receptor substrate 4 [K17446]
* KLF2 (520939): Krueppel-like factor 2 [K17845]
* FOXO6 (112446032): forkhead box protein O6 [K17847]
* AGAP2 (504833): arf-GAP with GTPase, ANK repeat and PH domain-containing protein 2 [K17848]
* CCNB2 (281668): G2/mitotic-specific cyclin-B2 [K21770]
* CCNB3 (100301478): G2/mitotic-specific cyclin-B3 isoform X2 [K21771]
* SMAD3 (515125): mothers against decapentaplegic homolog 3 [K23605]
* DEPP1 (613715): protein DEPP1 [K27679]
